A KEGG organism pathway
Organism: Streptomyces caniscabiei (Prokaryotes > Bacteria > Actinomycetota > Streptomyces)
Projected from a reference pathway through KEGG orthologs, so not all of it need apply to this organism.

[Reaction sequence 1]
(1) L-Ornithine <=> L-Glutamate 5-semialdehyde. L-Ornithine + 2-Oxoglutarate <=> L-Glutamate 5-semialdehyde + L-Glutamate (R00667, EC 2.6.1.13). Catalysed by ornithine--oxo-acid transaminase: rocD (IHE65_38385), IHE65_05675.
(2) L-Glutamate 5-semialdehyde <=> (S)-1-Pyrroline-5-carboxylate. L-Glutamate 5-semialdehyde <=> (S)-1-Pyrroline-5-carboxylate + H2O (R03314). Non-enzymatic.
(3) (S)-1-Pyrroline-5-carboxylate <=> L-Proline. L-Proline + NAD+ <=> (S)-1-Pyrroline-5-carboxylate + NADH + H+ (R01248, EC 1.5.1.2). Catalysed by pyrroline-5-carboxylate reductase: proC (IHE65_18775). Alternatively: L-Proline + NADP+ <=> (S)-1-Pyrroline-5-carboxylate + NADPH + H+ (R01251, EC 1.5.1.2). Catalysed by pyrroline-5-carboxylate reductase: proC.
(4) L-Proline => (S)-1-Pyrroline-5-carboxylate. L-Proline + Quinone <=> (S)-1-Pyrroline-5-carboxylate + Hydroquinone (R01253, EC 1.5.5.2). Catalysed by proline dehydrogenase: IHE65_12625.

[Reaction sequence 2]
(1) L-Glutamate => L-Glutamyl 5-phosphate. ATP + L-Glutamate <=> ADP + L-Glutamyl 5-phosphate (R00239, EC 2.7.2.11). Catalysed by glutamate 5-kinase: proB (IHE65_29600).
(2) L-Glutamyl 5-phosphate => L-Glutamate 5-semialdehyde. L-Glutamate 5-semialdehyde + Orthophosphate + NADP+ <=> L-Glutamyl 5-phosphate + NADPH + H+ (R03313, EC 1.2.1.41). Catalysed by glutamate-5-semialdehyde dehydrogenase: IHE65_29610.
(3) L-Glutamate 5-semialdehyde <=> (S)-1-Pyrroline-5-carboxylate. L-Glutamate 5-semialdehyde <=> (S)-1-Pyrroline-5-carboxylate + H2O (R03314). Non-enzymatic.
(4) (S)-1-Pyrroline-5-carboxylate <=> L-Proline. Reaction R01251 (proC), as in step 3 of reaction sequence 1.

[Reaction sequence 3 (genes listed for only part of it)]
(1) Putrescine => N-Acetylputrescine. Reaction R01156. No gene is listed for this step.
(2) N-Acetylputrescine => N4-Acetylaminobutanal. N-Acetylputrescine + H2O + Oxygen <=> N4-Acetylaminobutanal + Ammonia + Hydrogen peroxide (R04025, EC 1.4.3.4). Catalysed by monoamine oxidase: IHE65_39615.
(3) N4-Acetylaminobutanal => 4-Acetamidobutanoate. N4-Acetylaminobutanal + NAD+ + H2O <=> 4-Acetamidobutanoate + NADH + H+ (R05050, EC 1.2.1.3). Catalysed by aldehyde dehydrogenase (NAD+): IHE65_31875, IHE65_35795, IHE65_19125, IHE65_16390, IHE65_00430, IHE65_04100.
(4) 4-Acetamidobutanoate => 4-Aminobutanoate. Reaction R01987. No gene is listed for this step.

[Reaction sequence 4 (genes listed for only part of it)]
(1) L-Arginine => L-Ornithine. L-Arginine + H2O <=> L-Ornithine + Urea (R00551, EC 3.5.3.1). Catalysed by arginase: IHE65_07875. Alternatively: L-Arginine + 2 H2O <=> L-Ornithine + CO2 + 2 Ammonia (R13308, EC 3.5.3.27). Catalysed by arginine dihydrolase: IHE65_38390.
(2) L-Ornithine => Putrescine. Reaction R00670. No gene is listed for this step.

[Reaction sequence 5 (genes listed for only part of it)]
(1) L-Arginine => Agmatine. L-Arginine <=> Agmatine + CO2 (R00566, EC 4.1.1.19). Catalysed by arginine decarboxylase: IHE65_07725.
(2) Agmatine => Putrescine. Reaction R01157. No gene is listed for this step.
(3) New starting compound: S-Adenosyl-L-methionine => S-Adenosylmethioninamine. Reaction R00178. No gene is listed for this step.
(4) S-Adenosylmethioninamine + Putrescine => Spermidine. S-Adenosylmethioninamine + Putrescine <=> 5'-Methylthioadenosine + Spermidine (R01920, EC 2.5.1.16). Catalysed by spermidine synthase: IHE65_20120.

[Further reactions]
* gamma-Glutamyl-gamma-aminobutyraldehyde => 4-(L-gamma-Glutamylamino)butanoate. gamma-Glutamyl-gamma-aminobutyraldehyde + NAD+ + H2O <=> 4-(L-gamma-Glutamylamino)butanoate + NADH + H+ (R07417, EC 1.2.1.99). Catalysed by 4-(gamma-glutamylamino)butanal dehydrogenase: IHE65_03955.
* gamma-Glutamyl-gamma-aminobutyraldehyde => 4-(L-gamma-Glutamylamino)butanoate. gamma-Glutamyl-gamma-aminobutyraldehyde + NADP+ + H2O <=> 4-(L-gamma-Glutamylamino)butanoate + NADPH + H+ (R07418, EC 1.2.1.99). Catalysed by 4-(gamma-glutamylamino)butanal dehydrogenase: IHE65_03955.
* L-Glutamate 5-semialdehyde => L-Glutamate. L-Glutamate 5-semialdehyde + NADP+ + H2O <=> L-Glutamate + NADPH + H+ (R13148, EC 1.2.1.88). Catalysed by 1-pyrroline-5-carboxylate dehydrogenase: pruA (IHE65_12620).
* N(omega)-Hydroxyarginine => Nitric oxide. 2 N(omega)-Hydroxyarginine + Reduced flavodoxin + 2 Oxygen <=> 2 L-Citrulline + 2 Nitric oxide + Oxidized flavodoxin + 2 H2O (R11713, EC 1.14.14.47). Catalysed by nitric-oxide synthase, bacterial: IHE65_14920.
* 4-Guanidinobutanamide => 4-Guanidinobutanoate. 4-Guanidinobutanamide + H2O <=> 4-Guanidinobutanoate + Ammonia (R03180, EC 3.5.1.4). Catalysed by amidase: IHE65_41345, IHE65_04775, IHE65_17935.
* 4-Guanidinobutanal => 4-Guanidinobutanoate. 4-Guanidinobutanal + NAD+ + H2O <=> 4-Guanidinobutanoate + NADH + H+ (R03177, EC 1.2.1.54). Catalysed by 4-guanidinobutyraldehyde dehydrogenase / NAD-dependent aldehyde dehydrogenase: IHE65_42420.
* L-Arginine => N(omega)-Hydroxyarginine. 2 L-Arginine + 2 Reduced flavodoxin + 2 Oxygen <=> 2 N(omega)-Hydroxyarginine + 2 Oxidized flavodoxin + 2 H2O (R11712, EC 1.14.14.47). Catalysed by nitric-oxide synthase, bacterial: IHE65_14920.
* 4-Aminobutyraldehyde => 4-Aminobutanoate. 4-Aminobutyraldehyde + NADP+ + H2O <=> 4-Aminobutanoate + NADPH + H+ (R01986, EC 1.2.1.3). Catalysed by aldehyde dehydrogenase (NAD+): IHE65_31875, IHE65_35795, IHE65_19125, IHE65_16390, IHE65_00430, IHE65_04100.
* 4-Aminobutyraldehyde => 4-Aminobutanoate. 4-Aminobutyraldehyde + NAD+ + H2O <=> 4-Aminobutanoate + NADH + H+ (R02549, EC 1.2.1.3, 1.2.1.-). Catalysed by aldehyde dehydrogenase (NAD+): IHE65_31875, IHE65_35795, IHE65_19125, IHE65_16390, IHE65_00430, IHE65_04100; 4-guanidinobutyraldehyde dehydrogenase / NAD-dependent aldehyde dehydrogenase: IHE65_42420.
* Putrescine => N-Acetylputrescine. Acetyl-CoA + Putrescine <=> CoA + N-Acetylputrescine (R01154, EC 2.3.1.57). Catalysed by diamine N-acetyltransferase: IHE65_32390.
* Creatinine => N-Methylhydantoin. Creatinine + H2O <=> N-Methylhydantoin + Ammonia (R02922, EC 3.5.4.21). Catalysed by cytosine/creatinine deaminase: IHE65_17700; cytosine/creatinine deaminase: IHE65_18405.
* L-Glutamate 5-semialdehyde => L-Glutamate. L-Glutamate 5-semialdehyde + NAD+ + H2O <=> L-Glutamate + NADH + H+ (R00245, EC 1.2.1.88). Catalysed by 1-pyrroline-5-carboxylate dehydrogenase: pruA.
* (S)-1-Pyrroline-5-carboxylate => L-Glutamate. (S)-1-Pyrroline-5-carboxylate + NAD+ + 2 H2O <=> L-Glutamate + NADH + H+ (R00707, EC 1.2.1.88). Catalysed by 1-pyrroline-5-carboxylate dehydrogenase: pruA.
* L-1-Pyrroline-3-hydroxy-5-carboxylate => Hydroxyproline. Hydroxyproline + NAD+ <=> L-1-Pyrroline-3-hydroxy-5-carboxylate + NADH + H+ (R03291, EC 1.5.1.2). Catalysed by pyrroline-5-carboxylate reductase: proC.
* L-1-Pyrroline-3-hydroxy-5-carboxylate => Hydroxyproline. Hydroxyproline + NADP+ <=> L-1-Pyrroline-3-hydroxy-5-carboxylate + NADPH + H+ (R03293, EC 1.5.1.2). Catalysed by pyrroline-5-carboxylate reductase: proC.
* L-4-Hydroxyglutamate semialdehyde => L-erythro-4-Hydroxyglutamate. L-erythro-4-Hydroxyglutamate + NADH + H+ <=> L-4-Hydroxyglutamate semialdehyde + NAD+ + H2O (R05051, EC 1.2.1.88). Catalysed by 1-pyrroline-5-carboxylate dehydrogenase: pruA.
* L-erythro-4-Hydroxyglutamate => (4R)-4-Hydroxy-2-oxoglutarate. L-erythro-4-Hydroxyglutamate + 2-Oxoglutarate <=> (4R)-4-Hydroxy-2-oxoglutarate + L-Glutamate (R05052, EC 2.6.1.1). Catalysed by aspartate aminotransferase: IHE65_17660.
* L-1-Pyrroline-3-hydroxy-5-carboxylate => L-erythro-4-Hydroxyglutamate. L-1-Pyrroline-3-hydroxy-5-carboxylate + NAD+ + 2 H2O <=> L-erythro-4-Hydroxyglutamate + NADH + H+ (R04444, EC 1.2.1.88). Catalysed by 1-pyrroline-5-carboxylate dehydrogenase: pruA.
* L-1-Pyrroline-3-hydroxy-5-carboxylate => L-erythro-4-Hydroxyglutamate. L-1-Pyrroline-3-hydroxy-5-carboxylate + NADP+ + 2 H2O <=> L-erythro-4-Hydroxyglutamate + NADPH + H+ (R04445, EC 1.2.1.88). Catalysed by 1-pyrroline-5-carboxylate dehydrogenase: pruA.
* L-Proline <=> D-Proline (R01255, EC 5.1.1.4). Catalysed by proline racemase: IHE65_05475.
* D-Proline => 1-Pyrroline-2-carboxylate. D-Proline + Oxygen <=> 1-Pyrroline-2-carboxylate + Hydrogen peroxide (R02894, EC 1.4.3.3). Catalysed by D-amino-acid oxidase: IHE65_05825.
* Peptide => L-Proline. Peptide + H2O <=> L-Proline + Peptide (R00135, EC 3.4.11.5). Catalysed by proline iminopeptidase: pip (IHE65_33945).

[Other genes on the map]
* speB (IHE65_28515): agmatinase [K25365; EC 3.5.3.7, 3.5.3.10]

Name of this pathway: Arginine and proline metabolism - Streptomyces caniscabiei
KEGG pathway scae00330
Class: Metabolism > Amino acid metabolism

[Modules complete in this genome]
* GABA biosynthesis, eukaryotes, putrescine => GABA (M00135)
* Proline biosynthesis, glutamate => proline (M00015)
* Proline degradation, proline => glutamate (M00970)
* Proline metabolism (M00972)
